Tetrahydrofolate interconversion in Mycolicibacterium thermoresistibile ATCC 19527

Class: One-carbon metabolism. Proteins placed by automatic annotation (unreviewed entries).

Member: glycine hydroxymethyltransferase (EC 2.1.2.1). Genes: glyA (KEK_02856, G7CC76)
  (6R)-5,10-methylene-5,6,7,8-tetrahydrofolate + glycine + H2O = (6S)-5,6,7,8-tetrahydrofolate + L-serine [RHEA:15481]
Member: methenyltetrahydrofolate cyclohydrolase (EC 3.5.4.9); methylenetetrahydrofolate dehydrogenase (NADP(+)) (EC 1.5.1.5). Genes: folD (KEK_23246, G7CNP9)
  (6R)-5,10-methenyltetrahydrofolate + H2O = (6R)-10-formyltetrahydrofolate + H(+) [RHEA:23700]
  (6R)-5,10-methylene-5,6,7,8-tetrahydrofolate + NADP(+) = (6R)-5,10-methenyltetrahydrofolate + NADPH [RHEA:22812]
